Organism: Nocardioides marinus. Proteins placed by automatic annotation (unreviewed entries).

Sub-pathway: L-homoserine from L-aspartate
Step 1 of 3: aspartate kinase (EC 2.7.2.4). Genes: BKA05_000007 (A0A7Y9YCL8)
  L-aspartate + ATP = 4-phospho-L-aspartate + ADP [RHEA:23776]
Step 2 of 3: aspartate-semialdehyde dehydrogenase (EC 1.2.1.11). Genes: asd (BKA05_000008, A0A7Y9YA79)
  L-aspartate 4-semialdehyde + phosphate + NADP(+) = 4-phospho-L-aspartate + NADPH + H(+) [RHEA:24284]
Step 3 of 3: homoserine dehydrogenase (EC 1.1.1.3). Genes: BKA05_001120 (A0A7Y9YFN5)
  L-homoserine + NAD(+) = L-aspartate 4-semialdehyde + NADH + H(+) [RHEA:15757]
  L-homoserine + NADP(+) = L-aspartate 4-semialdehyde + NADPH + H(+) [RHEA:15761]

Sub-pathway: L-methionine from L-homocysteine (MetH route)
Step 1 of 1: methionine synthase (EC 2.1.1.13). Genes: BKA05_001738 (A0A7Z0C2N6)
  (6S)-5-methyl-5,6,7,8-tetrahydrofolate + L-homocysteine = (6S)-5,6,7,8-tetrahydrofolate + L-methionine [RHEA:11172]

Pathway: L-methionine biosynthesis via de novo pathway (amino-acid biosynthesis) in Nocardioides marinus.
